# Burkholderia gladioli pv. alliicola strain 7648

Carbohydrate-active enzymes of this genome, by CAZy family (locus or protein name [GenBank protein]).
Taxonomy ID: 32010
Lineage: cellular organisms; Bacteria; Pseudomonadati; Pseudomonadota; Betaproteobacteria; Burkholderiales; Burkholderiaceae; Burkholderia; Burkholderia gladioli
Glycoside Hydrolases (GH) in 71 proteins; GlycosylTransferases (GT) in 79 proteins; Polysaccharide Lyases (PL) in 3 proteins; Carbohydrate Esterases (CE) in 6 proteins; Carbohydrate-Binding Modules (CBM) in 17 proteins

GH2
  QZL74_31945 [XVM95801.1]
GH2+CBM32+CBM32+CBM32+GH64
  QZL74_00830 [XVM93218.1]
GH3
  QZL74_05690 (NagZ) [XVM94104.1]
  QZL74_32770 [XVM95952.1]
GH5
  QZL74_29640 [XVM95366.1]
GH8
  QZL74_31440 (BcsZ) [XVM95704.1]
GH12
  QZL74_20520 [XVM96729.1]
GH13
  QZL74_25690 (TreY) [XVM97708.1]
  QZL74_25665 (TreS) [XVM97703.1]
  QZL74_25680 (TreZ) [XVM97706.1]
GH15
  QZL74_15685 [XVM92254.1]
GH16
  QZL74_10115 (fragment) [XVM91220.1]
GH18
  QZL74_26685 [XVM97894.1]
  QZL74_22115 [XVM97027.1]
GH18+CBM73+CBM5
  QZL74_24865 [XVM97552.1]
GH19
  QZL74_09285 [XVM94975.1]
GH20
  QZL74_27315 (fragment) [XVM98014.1]
  QZL74_04470 [XVM93887.1]
GH23
  QZL74_25950 [XVM97756.1]
  QZL74_15400 [XVM92199.1]
  QZL74_19295 [XVM92937.1]
  QZL74_24855 [XVM97550.1]
  QZL74_30125 [XVM98207.1]
  QZL74_36375 [XVM98351.1]
  QZL74_14310 [XVM91991.1]
  QZL74_04640 [XVM93914.1]
GH23+CBM50+CBM50
  QZL74_06830 [XVM94317.1]
GH24
  QZL74_15375 [XVM92194.1]
  QZL74_14650 [XVM92059.1]
  QZL74_04920 [XVM93965.1]
GH27+CBM13
  QZL74_10290 [XVM91253.1]
GH27+CBM35+CBM35
  QZL74_34135 [XVM96208.1]
GH28
  QZL74_36700 [XVM98411.1]
  QZL74_10430 [XVM91279.1]
  QZL74_10435 [XVM94990.1]
GH35
  QZL74_10325 [XVM91259.1]
GH37
  QZL74_34580 (TreA) [XVM96295.1]
GH42
  QZL74_27100 [XVM97973.1]
GH54
  QZL74_10820 [XVM91346.1]
GH55
  QZL74_29685 [XVM95375.1]
GH64
  QZL74_22245 [XVM97050.1]
GH73
  QZL74_19220 (FlgJ) [XVM92922.1]
  QZL74_25610 [XVM97693.1]
  QZL74_09215 [XVM94756.1]
GH73+CBM50
  QZL74_25350 [XVM97643.1]
GH77
  QZL74_25685 (MalQ) [XVM97707.1]
GH87
  QZL74_21185 (fragment) [XVM96854.1]
GH92
  QZL74_33075 [XVM96010.1]
  QZL74_31950 [XVM95802.1]
  QZL74_32775 [XVM95953.1]
GH95
  QZL74_30200 [XVM95472.1]
GH102
  QZL74_02740 [XVM93570.1]
GH103
  QZL74_05255 (MltB) [XVM94023.1]
GH108
  QZL74_25595 (fragment) [XVM97690.1]
  QZL74_13565 [XVM91852.1]
GH114
  QZL74_29680 [XVM95374.1]
GH135
  QZL74_27825 [XVM98109.1]
GH166+CE21
  QZL74_22635 [XVM97124.1]
GH176
  QZL74_34490 [XVM96278.1]
GH195+CBM92
  QZL74_28100 [XVM95078.1]
GHnc
  QZL74_04695 [XVM93925.1]
  QZL74_00310 [XVM95068.1]
GHnc+GH13
  QZL74_25660 [XVM97702.1]
GT1
  QZL74_26720 [XVM97900.1]
GT2
  QZL74_36275 [XVM96607.1]
  QZL74_02305 (fragment) [XVM93490.1]
  QZL74_30910 [XVM95603.1]
  QZL74_19995 [XVM96627.1]
  QZL74_35380 [XVM96443.1]
  QZL74_15615 [XVM92241.1]
  QZL74_29875 [XVM95410.1]
  QZL74_11665 [XVM91502.1]
  QZL74_04390 [XVM93871.1]
  QZL74_33425 [XVM96072.1]
  QZL74_31450 (BcsA) [XVM95706.1]
  QZL74_15620 [XVM92242.1]
  QZL74_04355 [XVM94933.1]
  QZL74_26710 [XVM97899.1]
  QZL74_06325 [XVM94955.1]
  QZL74_36325 [XVM96617.1]
  QZL74_30555 [XVM95538.1]
  QZL74_30550 [XVM95537.1]
GT2+GTnc
  QZL74_04310 [XVM93860.1]
GT4
  QZL74_35400 [XVM96447.1]
  QZL74_03885 [XVM93783.1]
  QZL74_20005 [XVM96629.1]
  QZL74_03880 [XVM93782.1]
  QZL74_35395 [XVM96446.1]
  QZL74_11800 [XVM91529.1]
  QZL74_05830 [XVM94128.1]
  QZL74_22600 (PelF) [XVM97117.1]
  QZL74_04385 [XVM93870.1]
  QZL74_01010 [XVM93251.1]
  QZL74_26530 [XVM97864.1]
  QZL74_03850 [XVM93776.1]
  QZL74_20040 [XVM96636.1]
  QZL74_28185 [XVM95095.1]
  QZL74_22145 [XVM97031.1]
  QZL74_15135 [XVM92146.1]
GT4+GT2
  QZL74_04345 [XVM94932.1]
GT4+GT2+GT4
  QZL74_03865 [XVM93779.1]
GT4+GT4
  QZL74_20965 [XVM96814.1]
GT5
  QZL74_10235 (GlgA) [XVM91242.1]
GT9
  QZL74_36365 [XVM96625.1]
  QZL74_04405 (WaaC) [XVM93874.1]
  QZL74_15630 [XVM92244.1]
  QZL74_20000 [XVM96628.1]
  QZL74_17240 (WaaF) [XVM92551.1]
GT17
  QZL74_02310 [XVM93491.1]
GT19
  QZL74_12555 (LpxB) [XVM91667.1]
GT20
  QZL74_34950 (OtsA) [XVM96363.1]
  QZL74_15990 (OtsA) [XVM92312.1]
  QZL74_36075 (OtsA) [XVM96570.1]
  QZL74_05820 (OtsA) [XVM94126.1]
GT21
  QZL74_21215 (HpnI) [XVM96860.1]
  QZL74_05880 (HpnI) [XVM94138.1]
GT28
  QZL74_02860 (MurG) [XVM93589.1]
GT30
  QZL74_04415 (WaaA) [XVM93876.1]
GT41
  QZL74_00965 [XVM93243.1]
  QZL74_24770 [XVM97534.1]
GT51
  QZL74_03130 (MtgA) [XVM93640.1]
  QZL74_25715 [XVM97713.1]
  QZL74_01760 [XVM93384.1]
  QZL74_30675 [XVM95561.1]
  QZL74_12150 [XVM91589.1]
  QZL74_22960 (PbpC) [XVM97187.1]
GT83
  QZL74_11650 [XVM91499.1]
GT104
  QZL74_05705 (EarP) [XVM94107.1]
GT107+GT107
  QZL74_03845 [XVM93775.1]
GT112
  QZL74_23825 [XVM97355.1]
GT119
  QZL74_02855 (FtsW) [XVM93588.1]
  QZL74_19695 (RodA) [XVM93012.1]
GT121
  QZL74_15625 [XVM92243.1]
  QZL74_02315 [XVM93492.1]
GTnc
  QZL74_03905 [XVM94928.1]
  QZL74_26545 [XVM97867.1]
  QZL74_22150 [XVM97032.1]
  QZL74_28455 [XVM95148.1]
  QZL74_35385 [XVM96444.1]
PL7
  QZL74_10975 [XVM91375.1]
  QZL74_32810 [XVM95958.1]
  QZL74_27810 [XVM98106.1]
CE4
  QZL74_12230 (PuuE) [XVM91604.1]
CE9
  QZL74_18155 (NagA) [XVM95048.1]
  QZL74_12355 [XVM91628.1]
CE11
  QZL74_03925 [XVM93787.1]
  QZL74_02895 (LpxC) [XVM93596.1]
CBM5+GH46
  QZL74_25515 [XVM97675.1]
CBM12+GH18
  QZL74_21180 [XVM96853.1]
CBM12+GH19
  QZL74_22470 [XVM97093.1]
CBM48+GH13
  QZL74_25670 (GlgB) [XVM97704.1]
  QZL74_25675 (GlgX) [XVM97705.1]
  QZL74_32445 (GlgX) [XVM95893.1]
CBM50
  QZL74_07215 [XVM94389.1]
  QZL74_11500 [XVM95008.1]
  QZL74_20740 [XVM96771.1]